Organism: Paramaledivibacter caminithermalis DSM 15212. Proteins placed by automatic annotation (unreviewed entries).

Sub-pathway: cob(II)yrinate a,c-diamide from sirohydrochlorin (anaerobic route)
Step 6 of 10: cobalt-precorrin-5B (C(1))-methyltransferase (EC 2.1.1.195). Genes: cbiD (SAMN02745912_01300, A0A1M6MLY5)
  Co-precorrin-5B + S-adenosyl-L-methionine = Co-precorrin-6A + S-adenosyl-L-homocysteine [RHEA:26285]
Step 10 of 10: cobyrinate a,c-diamide synthase (glutamine-hydrolyzing) (EC 6.3.5.11). Genes: cbiA (SAMN02745912_01306, A0A1M6MLZ2)
  cob(II)yrinate + 2 L-glutamine + 2 ATP + 2 H2O = cob(II)yrinate a,c diamide + 2 L-glutamate + 2 ADP + 2 phosphate + 2 H(+) [RHEA:26289]

Sub-pathway: adenosylcobalamin from cob(II)yrinate a,c-diamide
Step 5 of 7: adenosylcobinamide-phosphate guanylyltransferase (EC 2.7.7.62); adenosylcobinamide kinase (EC 2.7.1.156). Genes: SAMN02745912_01310 (A0A1M6MLU8)
  adenosylcob(III)inamide phosphate + GTP + H(+) = adenosylcob(III)inamide-GDP + diphosphate [RHEA:22712]
  adenosylcob(III)inamide + ATP = adenosylcob(III)inamide phosphate + ADP + H(+) [RHEA:15769]
  adenosylcob(III)inamide + GTP = adenosylcob(III)inamide phosphate + GDP + H(+) [RHEA:15765]
Step 7 of 7: adenosylcobinamide-GDP ribazoletransferase (EC 2.7.8.26). Genes: cobS (SAMN02745912_01309, A0A1M6MLU2)
  alpha-ribazole + adenosylcob(III)inamide-GDP = adenosylcob(III)alamin + GMP + H(+) [RHEA:16049]
  alpha-ribazole 5'-phosphate + adenosylcob(III)inamide-GDP = adenosylcob(III)alamin 5'-phosphate + GMP + H(+) [RHEA:23560]

Not placed at a step:
Member: threonine-phosphate decarboxylase (EC 4.1.1.81). Genes: SAMN02745912_01303 (A0A1M6MLL8)
  O-phospho-L-threonine + H(+) = (R)-1-aminopropan-2-yl phosphate + CO2 [RHEA:11492]
Other members. Genes: SAMN02745912_01289 (A0A1M6MKR9), SAMN02745912_01297 (A0A1M6ML63), SAMN02745912_01294 (A0A1M6ML82), SAMN02745912_01298 (A0A1M6ML83), SAMN02745912_01299 (A0A1M6MLA2), SAMN02745912_01293 (A0A1M6MLL1), SAMN02745912_01301 (A0A1M6MLL9), cobQ (SAMN02745912_01305, A0A1M6MLQ4), cobD (SAMN02745912_01304, A0A1M6MLS5)

Pathway: adenosylcobalamin biosynthesis (cofactor biosynthesis) in Paramaledivibacter caminithermalis DSM 15212.
